Cellular respiration > oxidative phosphorylation > NADH dehydrogenase complex > assembly > assembly factor (NDUFAF1)
Chenopodium quinoa, MapMan bin assignment (MapMan store resource 546)

Identifier: 2.4.1.5.2
Parent bin: Cellular respiration > oxidative phosphorylation > NADH dehydrogenase complex > assembly

Genes assigned to this bin (2):
- aur62007187-ra
- aur62018816-ra
